Chorismate biosynthesis in Streptomyces arboris

Class: Metabolic intermediate biosynthesis. Proteins placed by automatic annotation (unreviewed entries).

Sub-pathway: chorismate from D-erythrose 4-phosphate and phosphoenolpyruvate
Step 1 of 7: 3-deoxy-7-phosphoheptulonate synthase (EC 2.5.1.54). Genes: F5983_22595 (A0A5N5EN48)
  D-erythrose 4-phosphate + phosphoenolpyruvate + H2O = 7-phospho-2-dehydro-3-deoxy-D-arabino-heptonate + phosphate [RHEA:14717]
Step 2 of 7: 3-dehydroquinate synthase (EC 4.2.3.4); shikimate kinase (EC 2.7.1.71). Genes: aroB (F5983_20055, A0A5N5EIU7)
  7-phospho-2-dehydro-3-deoxy-D-arabino-heptonate = 3-dehydroquinate + phosphate [RHEA:21968]
  shikimate + ATP = 3-phosphoshikimate + ADP + H(+) [RHEA:13121]
Step 3 of 7: 3-dehydroquinate dehydratase (EC 4.2.1.10). Genes: aroQ (F5983_20060, A0A5N5EPM3)
  3-dehydroquinate = 3-dehydroshikimate + H2O [RHEA:21096]
Step 6 of 7: 3-phosphoshikimate 1-carboxyvinyltransferase (EC 2.5.1.19). Genes: aroA (F5983_32350, A0A5N5ECI2)
  3-phosphoshikimate + phosphoenolpyruvate = 5-O-(1-carboxyvinyl)-3-phosphoshikimate + phosphate [RHEA:21256]
Step 7 of 7: chorismate synthase (EC 4.2.3.5). Genes: aroC (F5983_20050, A0A5N5EIU4)
  5-O-(1-carboxyvinyl)-3-phosphoshikimate = chorismate + phosphate [RHEA:21020]
